L-proline biosynthesis in Lichenicoccus roseus

Class: Amino-acid biosynthesis. Proteins placed by automatic annotation (unreviewed entries).

Sub-pathway: L-glutamate 5-semialdehyde from L-glutamate
Step 1 of 2: glutamate 5-kinase (EC 2.7.2.11). Genes: proB (FE263_09170, A0A5R9J7C9)
  L-glutamate + ATP = L-glutamyl 5-phosphate + ADP [RHEA:14877]
Step 2 of 2: glutamate-5-semialdehyde dehydrogenase (EC 1.2.1.41). Genes: proA (FE263_19610, A0A5R9J1H7)
  L-glutamate 5-semialdehyde + phosphate + NADP(+) = L-glutamyl 5-phosphate + NADPH + H(+) [RHEA:19541]

Sub-pathway: L-proline from L-glutamate 5-semialdehyde
Step 1 of 1: pyrroline-5-carboxylate reductase (EC 1.5.1.2). Genes: proC (FE263_19695, A0A5R9J628)
  L-proline + NADP(+) = (S)-1-pyrroline-5-carboxylate + NADPH + 2 H(+) [RHEA:14109]
  L-proline + NAD(+) = (S)-1-pyrroline-5-carboxylate + NADH + 2 H(+) [RHEA:14105]

Not placed at a step:
Other members. Genes: FE263_03020 (A0A5R9JFL2)
